A KEGG organism pathway
Organism: Solitalea canadensis (Prokaryotes > Bacteria > Bacteroidota > Solitalea)
The steps and any description are KEGG's general ones. This genome's genes are matched to them by orthology.

Genes:
- Solca_0423: DNA-directed RNA polymerase, beta subunit [K03043; EC 2.7.7.6]
- Solca_0424: DNA-directed RNA polymerase, beta'' subunit, predominant form [K03046; EC 2.7.7.6]
- Solca_3000: DNA-directed RNA polymerase, alpha subunit [K03040; EC 2.7.7.6]

The pathway described above: RNA polymerase - Solitalea canadensis
KEGG pathway scn03020
Class: Genetic Information Processing > Transcription
